Organism: Mesorhizobium metallidurans STM 2683. Proteins placed by automatic annotation (unreviewed entries).

Sub-pathway: pyridoxal 5'-phosphate from pyridoxine 5'-phosphate
Step 1 of 1: pyridoxal 5'-phosphate synthase (EC 1.4.3.5). Genes: pdxH (MESS2_110039, M5EG83)
  pyridoxine 5'-phosphate + O2 = pyridoxal 5'-phosphate + H2O2 [RHEA:15149]
  pyridoxamine 5'-phosphate + O2 + H2O = pyridoxal 5'-phosphate + H2O2 + NH4(+) [RHEA:15817]

Pathway: pyridoxal 5'-phosphate salvage (cofactor metabolism) in Mesorhizobium metallidurans STM 2683.
